Gut microbiome atlas model msp_0666: Terpenoid backbone biosynthesis
Organism: unclassified Coriobacteriia (metagenomic species pangenome msp_0666)
13 reactions.
The model file names no subsystems; reactions are grouped by the subsystem or pathway that their identifiers have in BiGG, VMH, KEGG or MetaCyc, so a group may be only a fragment of its pathway.

- 2 NADP + CoA + Mevalonic acid ⇌ 2 NADPH + 2 H+ + HMG-CoA in the cytosol. (R)-Mevalonate:NADP+ oxidoreductase (CoA acylating) (EC 1.1.1.34), no gene assigned.
- ATP + 5-phosphomevalonate ⇌ ADP + 5-diphosphomevalonate in the cytosol. ATP:(R)-5-phosphomevalonate phosphotransferase (EC 2.7.4.2), no gene assigned.
- ATP + 5-diphosphomevalonate → ADP + Phosphate + CO2 + Isopentenyldiphosphate in the cytosol. ATP:(R)-5-diphosphomevalonate carboxy-lyase (dehydrating) (EC 4.1.1.33), no gene assigned.
- Isopentenyldiphosphate ⇌ DMAPP in the cytosol. Isopentenyl-diphosphate delta3-delta2-isomerase (EC 5.3.3.2), no gene assigned.
- Isopentenyldiphosphate + DMAPP → PPi + Geranyldiphosphate in the cytosol. Dimethylallyl-diphosphate:isopentenyl-diphosphate (EC 2.5.1.1, 2.5.1.10, 2.5.1.29), no gene assigned.
- Isopentenyldiphosphate + Geranyldiphosphate → PPi + Farnesyldiphosphate in the cytosol. Geranyl-diphosphate:isopentenyl-diphosphate geranyltrans-transferase (EC 2.5.1.1, 2.5.1.10, 2.5.1.29), no gene assigned.
- 7 Isopentenyldiphosphate + Farnesyldiphosphate → 7 PPi + all trans Decaprenyl diphosphate in the cytosol. decaprenyl synthase (EC 2.5.1.91), no gene assigned.
- 7 Isopentenyldiphosphate + trans,trans,cis-Geranylgeranyl diphosphate → 7 PPi + Bactoprenyl diphosphate in the cytosol. di-trans,poly-cis-Decaprenyl-diphosphate:isopentenyl-diphosphate (EC 2.5.1.31), no gene assigned.
- CTP + 2-C-methyl-D-erythritol4-phosphate ⇌ PPi + 4--cytidine5-diphospho-2-C-methyl-D-erythritol in the cytosol. CTP: 2-C-Methyl-D-erythritol 4-phosphate cytidylyltransferase (EC 2.7.7.60), no gene assigned.
- ATP + 4--cytidine5-diphospho-2-C-methyl-D-erythritol ⇌ ADP + 2-phospho-4--cytidine5-diphospho-2-C-methyl-D-erythritol in the cytosol. ATP: 4-(Cytidine 5'-diphospho)-2-C-methyl-D-erythritol (EC 2.7.1.148), no gene assigned.
- CMP + 2-C-methyl-D-erythritol2-4-cyclodiphosphate → 2-phospho-4--cytidine5-diphospho-2-C-methyl-D-erythritol in the cytosol. 2-Phospho-4-(cytidine 5'-diphospho)-2-C-methyl-D-erythritol (EC 4.6.1.12), no gene assigned.
- NADP + 2-C-methyl-D-erythritol4-phosphate ⇌ NADPH + H+ + 1-deoxy-D-xylulose5-phosphate in the cytosol. 1-Deoxy-D-xylulose-5-phosphate isomeroreductase (EC 1.1.1.267), no gene assigned.
- 2-C-methyl-D-erythritol2-4-cyclodiphosphate + 2 Reducedferredoxin ⇌ H2O + 1-Hydroxy-2-methyl-2-butenyl 4-diphosphate + 2 Oxidizedferredoxin in the cytosol. (E)-4-hydroxy-3-methylbut-2-en-1-yl-diphosphate:oxidized ferredoxinoxidoreductase (hydrating) (EC 1.17.7.1), no gene assigned.